AGORA2 Acetatifactor muris GP69: Nucleotide salvage pathway
Organism: Acetatifactor muris GP69
4 reactions and 3 genes.

- Adenine + 5-Phospho-alpha-D-ribose 1-diphosphate → AMP + Diphosphate in the cytosol. Adenine Phosphoribosyltransferase (EC 2.4.2.7, 2.4.2.8), encoded by BN2512_RS22830. Rhea 16612; KEGG R00190; MetaNetX MNXR95482.
- Guanine + 5-Phospho-alpha-D-ribose 1-diphosphate → GMP + Diphosphate in the cytosol. Guanine Phosphoribosyltransferase (EC 2.4.2.22, 2.4.2.7, 2.4.2.8), encoded by BN2512_RS18155. Rhea 25427; KEGG R01229; MetaNetX MNXR100409.
- Hypoxanthine + 5-Phospho-alpha-D-ribose 1-diphosphate → IMP + Diphosphate in the cytosol. Hypoxanthine Phosphoribosyltransferase (Hypoxanthine) (EC 2.4.2.8), encoded by BN2512_RS18155. Rhea 17976; KEGG R01132; MetaNetX MNXR100752.
- 5-Phospho-alpha-D-ribose 1-diphosphate + uracil → Diphosphate + UMP in the cytosol. uracil phosphoribosyltransferase (EC 2.4.2.9), encoded by BN2512_RS10645 and unknown gene. KEGG R00966; MetaNetX MNXR105142.

Genes: BN2512_RS22830, BN2512_RS18155, BN2512_RS10645